# Arginine and proline metabolism - Bacillus licheniformis ATCC 14580
KEGG pathway bli00330
Organism: Bacillus licheniformis ATCC 14580 (Prokaryotes > Bacteria > Bacilli > Bacillus)
Genes are placed on KEGG's reference pathway by orthology. The organism may not use every step.
Class: Metabolism > Amino acid metabolism

Polyamine biosynthesis, arginine => agmatine => putrescine => spermidine (module M00133, complete in this genome)
Step 1: L-Arginine => Agmatine. L-Arginine <=> Agmatine + CO2 (R00566, EC 4.1.1.19). Catalysed by arginine decarboxylase: speA (BL01634).
Step 2: Agmatine => Putrescine. Agmatine + H2O <=> Putrescine + Urea (R01157, EC 3.5.3.11). Catalysed by agmatinase: speB (BL03921).
Step 3: New starting compound: S-Adenosyl-L-methionine => S-Adenosylmethioninamine. S-Adenosyl-L-methionine + H+ <=> S-Adenosylmethioninamine + CO2 (R00178, EC 4.1.1.50). Catalysed by S-adenosylmethionine decarboxylase: speD (BL00389).
Step 4: S-Adenosylmethioninamine + Putrescine => Spermidine. S-Adenosylmethioninamine + Putrescine <=> 5'-Methylthioadenosine + Spermidine (R01920, EC 2.5.1.16). Catalysed by spermidine synthase: speE (BL03920).

Proline metabolism (module M00972, complete in this genome)
Step 1: L-Ornithine <=> L-Glutamate 5-semialdehyde. L-Ornithine + 2-Oxoglutarate <=> L-Glutamate 5-semialdehyde + L-Glutamate (R00667, EC 2.6.1.13). Catalysed by ornithine--oxo-acid transaminase: rocD (BL01737).
Step 2: L-Glutamate 5-semialdehyde <=> (S)-1-Pyrroline-5-carboxylate. L-Glutamate 5-semialdehyde <=> (S)-1-Pyrroline-5-carboxylate + H2O (R03314). Non-enzymatic.
Step 3: (S)-1-Pyrroline-5-carboxylate <=> L-Proline. L-Proline + NAD+ <=> (S)-1-Pyrroline-5-carboxylate + NADH + H+ (R01248, EC 1.5.1.2). Catalysed by pyrroline-5-carboxylate reductase: proG (BL03773), proI (BL00796), proH (BL01982). Alternatively: L-Proline + NADP+ <=> (S)-1-Pyrroline-5-carboxylate + NADPH + H+ (R01251, EC 1.5.1.2). Catalysed by pyrroline-5-carboxylate reductase: proG, proI, proH.
Step 4: L-Proline => (S)-1-Pyrroline-5-carboxylate. L-Proline + Quinone <=> (S)-1-Pyrroline-5-carboxylate + Hydroquinone (R01253, EC 1.5.5.2). Catalysed by proline dehydrogenase: ycgM (BL01709).

Proline biosynthesis, glutamate => proline (module M00015, complete in this genome)
Step 1: L-Glutamate => L-Glutamyl 5-phosphate. ATP + L-Glutamate <=> ADP + L-Glutamyl 5-phosphate (R00239, EC 2.7.2.11). Catalysed by glutamate 5-kinase: proB (BL03752), proJ (BL01983).
Step 2: L-Glutamyl 5-phosphate => L-Glutamate 5-semialdehyde. L-Glutamate 5-semialdehyde + Orthophosphate + NADP+ <=> L-Glutamyl 5-phosphate + NADPH + H+ (R03313, EC 1.2.1.41). Catalysed by glutamate-5-semialdehyde dehydrogenase: proA (BL03751), proAA (BL01984).
Step 3: L-Glutamate 5-semialdehyde <=> (S)-1-Pyrroline-5-carboxylate. L-Glutamate 5-semialdehyde <=> (S)-1-Pyrroline-5-carboxylate + H2O (R03314). Non-enzymatic.
Step 4: (S)-1-Pyrroline-5-carboxylate <=> L-Proline. Reaction R01251 (proG, proI, proH), as in step 3 of module M00972.

Further reactions
  N4-Acetylaminobutanal => 4-Acetamidobutanoate. N4-Acetylaminobutanal + NAD+ + H2O <=> 4-Acetamidobutanoate + NADH + H+ (R05050, EC 1.2.1.3). Catalysed by aldehyde dehydrogenase (NAD+): ywdH (BL03952), dhaS (BL00585).
  L-Glutamate 5-semialdehyde => L-Glutamate. L-Glutamate 5-semialdehyde + NADP+ + H2O <=> L-Glutamate + NADPH + H+ (R13148, EC 1.2.1.88). Catalysed by 1-pyrroline-5-carboxylate dehydrogenase: ycgN (BL01710).
  L-Arginine => L-Ornithine. L-Arginine + H2O <=> L-Ornithine + Urea (R00551, EC 3.5.3.1). Catalysed by arginase: rocF (BL01739), BL02695, BL02698.
  N(omega)-Hydroxyarginine => Nitric oxide. 2 N(omega)-Hydroxyarginine + Reduced flavodoxin + 2 Oxygen <=> 2 L-Citrulline + 2 Nitric oxide + Oxidized flavodoxin + 2 H2O (R11713, EC 1.14.14.47). Catalysed by nitric-oxide synthase, bacterial: nos (BL03064).
  4-Guanidinobutanamide => 4-Guanidinobutanoate. 4-Guanidinobutanamide + H2O <=> 4-Guanidinobutanoate + Ammonia (R03180, EC 3.5.1.4). Catalysed by amidase: BL01681.
  L-Arginine => N(omega)-Hydroxyarginine. 2 L-Arginine + 2 Reduced flavodoxin + 2 Oxygen <=> 2 N(omega)-Hydroxyarginine + 2 Oxidized flavodoxin + 2 H2O (R11712, EC 1.14.14.47). Catalysed by nitric-oxide synthase, bacterial: nos.
  4-Aminobutyraldehyde => 4-Aminobutanoate. 4-Aminobutyraldehyde + NADP+ + H2O <=> 4-Aminobutanoate + NADPH + H+ (R01986, EC 1.2.1.3). Catalysed by aldehyde dehydrogenase (NAD+): ywdH, dhaS.
  4-Aminobutyraldehyde => 4-Aminobutanoate. 4-Aminobutyraldehyde + NAD+ + H2O <=> 4-Aminobutanoate + NADH + H+ (R02549, EC 1.2.1.3). Catalysed by aldehyde dehydrogenase (NAD+): ywdH, dhaS.
  Putrescine => N-Acetylputrescine. Acetyl-CoA + Putrescine <=> CoA + N-Acetylputrescine (R01154, EC 2.3.1.57). Catalysed by diamine N-acetyltransferase: BL03216, BL00579.
  N-Methylhydantoin <=> N-Carbamoylsarcosine. ATP + N-Methylhydantoin + 2 H2O <=> ADP + Orthophosphate + N-Carbamoylsarcosine (R03187, EC 3.5.2.14). Catalysed by N-methylhydantoinase A: BL01720, BL00462; N-methylhydantoinase B: BL01721, BL00460, BL00461.
  L-Glutamate 5-semialdehyde => L-Glutamate. L-Glutamate 5-semialdehyde + NAD+ + H2O <=> L-Glutamate + NADH + H+ (R00245, EC 1.2.1.88). Catalysed by 1-pyrroline-5-carboxylate dehydrogenase: ycgN.
  (S)-1-Pyrroline-5-carboxylate => L-Glutamate. (S)-1-Pyrroline-5-carboxylate + NAD+ + 2 H2O <=> L-Glutamate + NADH + H+ (R00707, EC 1.2.1.88). Catalysed by 1-pyrroline-5-carboxylate dehydrogenase: ycgN.
  L-1-Pyrroline-3-hydroxy-5-carboxylate => Hydroxyproline. Hydroxyproline + NAD+ <=> L-1-Pyrroline-3-hydroxy-5-carboxylate + NADH + H+ (R03291, EC 1.5.1.2). Catalysed by pyrroline-5-carboxylate reductase: proG, proI, proH.
  L-1-Pyrroline-3-hydroxy-5-carboxylate => Hydroxyproline. Hydroxyproline + NADP+ <=> L-1-Pyrroline-3-hydroxy-5-carboxylate + NADPH + H+ (R03293, EC 1.5.1.2). Catalysed by pyrroline-5-carboxylate reductase: proG, proI, proH.
  L-4-Hydroxyglutamate semialdehyde => L-erythro-4-Hydroxyglutamate. L-erythro-4-Hydroxyglutamate + NADH + H+ <=> L-4-Hydroxyglutamate semialdehyde + NAD+ + H2O (R05051, EC 1.2.1.88). Catalysed by 1-pyrroline-5-carboxylate dehydrogenase: ycgN.
  L-erythro-4-Hydroxyglutamate => (4R)-4-Hydroxy-2-oxoglutarate. L-erythro-4-Hydroxyglutamate + 2-Oxoglutarate <=> (4R)-4-Hydroxy-2-oxoglutarate + L-Glutamate (R05052, EC 2.6.1.1). Catalysed by aspartate aminotransferase: aspB (BL02746).
  L-erythro-4-Hydroxyglutamate => (4R)-4-Hydroxy-2-oxoglutarate. D-Aspartate + (4R)-4-Hydroxy-2-oxoglutarate <=> Oxaloacetate + L-erythro-4-Hydroxyglutamate (R05053, EC 2.6.1.21). Catalysed by D-alanine transaminase: dat (BL02875).
  L-1-Pyrroline-3-hydroxy-5-carboxylate => L-erythro-4-Hydroxyglutamate. L-1-Pyrroline-3-hydroxy-5-carboxylate + NAD+ + 2 H2O <=> L-erythro-4-Hydroxyglutamate + NADH + H+ (R04444, EC 1.2.1.88). Catalysed by 1-pyrroline-5-carboxylate dehydrogenase: ycgN.
  L-1-Pyrroline-3-hydroxy-5-carboxylate => L-erythro-4-Hydroxyglutamate. L-1-Pyrroline-3-hydroxy-5-carboxylate + NADP+ + 2 H2O <=> L-erythro-4-Hydroxyglutamate + NADPH + H+ (R04445, EC 1.2.1.88). Catalysed by 1-pyrroline-5-carboxylate dehydrogenase: ycgN.

Modules complete in this genome
  Polyamine biosynthesis, arginine => agmatine => putrescine => spermidine (M00133)
  Proline biosynthesis, glutamate => proline (M00015)
  Proline degradation, proline => glutamate (M00970)
  Proline metabolism (M00972)
